# Solute transport > carrier-mediated transport > phosphate transporter (PHT2)

Organism: Lonicera japonica
Source: MapMan bin assignment (PLAZA 5.0)

Genes assigned to this bin (1):
- Lj6A812T47

Identifier: 24.2.17
Parent bin: Solute transport > carrier-mediated transport
